Pathway: Starch and sucrose metabolism - Campylobacter blaseri
KEGG pathway cbla00500
Organism: Campylobacter blaseri (Prokaryotes > Bacteria > Campylobacterota > Campylobacter)
Projected from a reference pathway through KEGG orthologs, so not all of it need apply to this organism.
Class: Metabolism > Carbohydrate metabolism

[Reactions]
D-Glucose 1-phosphate => UDP-glucose. UTP + D-Glucose 1-phosphate <=> Diphosphate + UDP-glucose (R00289, EC 2.7.7.9). Catalysed by UTP--glucose-1-phosphate uridylyltransferase: galU (CBLAS_1315).
D-Glucose 1-phosphate <=> D-Glucose 6-phosphate (R08639, EC 5.4.2.2). Catalysed by phosphomannomutase / phosphoglucomutase: CBLAS_0797.
D-Glucose 6-phosphate <=> D-Fructose 6-phosphate (R00771, EC 5.3.1.9). Catalysed by glucose-6-phosphate isomerase: pgi (CBLAS_1314).
